RNA processing > pre-mRNA splicing > U12-type-intron-specific minor spliceosome > splicing factor (RBM48)
Durio zibethinus, MapMan bin assignment (PLAZA 5.0)

Identifier: 16.2.4.4
Parent bin: RNA processing > pre-mRNA splicing > U12-type-intron-specific minor spliceosome

Genes assigned to this bin (1):
- Duzib251G0376
